# Aminoacyl-tRNA biosynthesis - Rippkaea orientalis PCC 8801
KEGG pathway cyp00970
Organism: Rippkaea orientalis PCC 8801 (Prokaryotes > Bacteria > Cyanobacteriota > Rippkaea)
The steps and any description are KEGG's general ones. This genome's genes are matched to them by orthology.
Class: Genetic Information Processing > Translation

Reactions:
* L-Tyrosine => L-Tyrosyl-tRNA(Tyr). ATP + L-Tyrosine + tRNA(Tyr) <=> AMP + Diphosphate + L-Tyrosyl-tRNA(Tyr) (R02918, EC 6.1.1.1). Catalysed by tyrosyl-tRNA synthetase: PCC8801_2901.
* L-Alanine => L-Alanyl-tRNA. ATP + L-Alanine + tRNA(Ala) <=> AMP + Diphosphate + L-Alanyl-tRNA (R03038, EC 6.1.1.7). Catalysed by alanyl-tRNA synthetase: PCC8801_1423.
* L-Arginine => L-Arginyl-tRNA(Arg). ATP + L-Arginine + tRNA(Arg) <=> AMP + Diphosphate + L-Arginyl-tRNA(Arg) (R03646, EC 6.1.1.19). Catalysed by arginyl-tRNA synthetase: PCC8801_0525.
* L-Asparagine => L-Asparaginyl-tRNA(Asn). ATP + L-Asparagine + tRNA(Asn) <=> AMP + Diphosphate + L-Asparaginyl-tRNA(Asn) (R03648, EC 6.1.1.22). Catalysed by asparaginyl-tRNA synthetase: PCC8801_3170.
* L-Asparaginyl-tRNA(Asn) => L-Aspartyl-tRNA(Asn). L-Asparaginyl-tRNA(Asn) + L-Glutamate + Orthophosphate + ADP <=> L-Aspartyl-tRNA(Asn) + L-Glutamine + ATP + H2O (R04212, EC 6.3.5.6). Catalysed by aspartyl-tRNA(Asn)/glutamyl-tRNA(Gln) amidotransferase subunit A: PCC8801_3501; aspartyl-tRNA(Asn)/glutamyl-tRNA(Gln) amidotransferase subunit B: PCC8801_1161; aspartyl-tRNA(Asn)/glutamyl-tRNA(Gln) amidotransferase subunit C: PCC8801_2152.
* L-Cysteine => L-Cysteinyl-tRNA(Cys). ATP + L-Cysteine + tRNA(Cys) <=> AMP + Diphosphate + L-Cysteinyl-tRNA(Cys) (R03650, EC 6.1.1.16). Catalysed by cysteinyl-tRNA synthetase: PCC8801_0458.
* Glutaminyl-tRNA => L-Glutamyl-tRNA(Gln). Glutaminyl-tRNA + L-Glutamate + Orthophosphate + ADP <=> L-Glutamyl-tRNA(Gln) + L-Glutamine + ATP + H2O (R03905, EC 6.3.5.7). Catalysed by aspartyl-tRNA(Asn)/glutamyl-tRNA(Gln) amidotransferase subunit A: PCC8801_3501; aspartyl-tRNA(Asn)/glutamyl-tRNA(Gln) amidotransferase subunit B: PCC8801_1161; aspartyl-tRNA(Asn)/glutamyl-tRNA(Gln) amidotransferase subunit C: PCC8801_2152.
* Glycine => Glycyl-tRNA(Gly). ATP + Glycine + tRNA(Gly) <=> AMP + Diphosphate + Glycyl-tRNA(Gly) (R03654, EC 6.1.1.14). Catalysed by glycyl-tRNA synthetase alpha chain: PCC8801_3426; glycyl-tRNA synthetase beta chain: PCC8801_2337.
* L-Histidine => L-Histidyl-tRNA(His). ATP + L-Histidine + tRNA(His) <=> AMP + Diphosphate + L-Histidyl-tRNA(His) (R03655, EC 6.1.1.21). Catalysed by histidyl-tRNA synthetase: PCC8801_1184.
* L-Isoleucine => L-Isoleucyl-tRNA(Ile). ATP + L-Isoleucine + tRNA(Ile) <=> AMP + Diphosphate + L-Isoleucyl-tRNA(Ile) (R03656, EC 6.1.1.5). Catalysed by isoleucyl-tRNA synthetase: PCC8801_2707.
* L-Leucine => L-Leucyl-tRNA. ATP + L-Leucine + tRNA(Leu) <=> AMP + Diphosphate + L-Leucyl-tRNA (R03657, EC 6.1.1.4). Catalysed by leucyl-tRNA synthetase: PCC8801_3236.
* L-Lysine => L-Lysyl-tRNA. ATP + L-Lysine + tRNA(Lys) <=> AMP + Diphosphate + L-Lysyl-tRNA (R03658, EC 6.1.1.6). Catalysed by lysyl-tRNA synthetase, class II: PCC8801_0856.
* L-Methionine => L-Methionyl-tRNA. ATP + L-Methionine + tRNA(Met) <=> AMP + Diphosphate + L-Methionyl-tRNA (R03659, EC 6.1.1.10). Catalysed by methionyl-tRNA synthetase: PCC8801_3992.
* L-Methionyl-tRNA + 10-Formyltetrahydrofolate <=> Tetrahydrofolate + N-Formylmethionyl-tRNA (R03940, EC 2.1.2.9). Catalysed by methionyl-tRNA formyltransferase: PCC8801_1548.
* L-Phenylalanine => L-Phenylalanyl-tRNA(Phe). ATP + L-Phenylalanine + tRNA(Phe) <=> AMP + Diphosphate + L-Phenylalanyl-tRNA(Phe) (R03660, EC 6.1.1.20). Catalysed by phenylalanyl-tRNA synthetase alpha chain: PCC8801_3637; phenylalanyl-tRNA synthetase beta chain: PCC8801_2833.
* L-Proline => L-Prolyl-tRNA(Pro). ATP + L-Proline + tRNA(Pro) <=> AMP + Diphosphate + L-Prolyl-tRNA(Pro) (R03661, EC 6.1.1.15). Catalysed by prolyl-tRNA synthetase: PCC8801_3553.
* L-Serine => L-Seryl-tRNA(Ser). ATP + L-Serine + tRNA(Ser) <=> AMP + Diphosphate + L-Seryl-tRNA(Ser) (R03662, EC 6.1.1.11). Catalysed by seryl-tRNA synthetase: PCC8801_3186.
* L-Threonine => L-Threonyl-tRNA(Thr). ATP + L-Threonine + tRNA(Thr) <=> AMP + Diphosphate + L-Threonyl-tRNA(Thr) (R03663, EC 6.1.1.3). Catalysed by threonyl-tRNA synthetase: PCC8801_0731.
* L-Tryptophan => L-Tryptophanyl-tRNA(Trp). ATP + L-Tryptophan + tRNA(Trp) <=> AMP + Diphosphate + L-Tryptophanyl-tRNA(Trp) (R03664, EC 6.1.1.2). Catalysed by tryptophanyl-tRNA synthetase: PCC8801_2051.
* L-Valine => L-Valyl-tRNA(Val). ATP + L-Valine + tRNA(Val) <=> AMP + Diphosphate + L-Valyl-tRNA(Val) (R03665, EC 6.1.1.9). Catalysed by valyl-tRNA synthetase: PCC8801_0678.
* L-Aspartate => L-Aspartyl-tRNA(Asp). tRNA(Asp) + L-Aspartate + ATP <=> L-Aspartyl-tRNA(Asp) + Diphosphate + AMP (R05577, EC 6.1.1.12). Catalysed by aspartyl-tRNA synthetase: PCC8801_1822.
* L-Glutamate => L-Glutamyl-tRNA(Glu). tRNA(Glu) + L-Glutamate + ATP <=> L-Glutamyl-tRNA(Glu) + Diphosphate + AMP (R05578, EC 6.1.1.17). Catalysed by glutamyl-tRNA synthetase: PCC8801_2309.
* L-Serine => L-Seryl-tRNA(Sec). ATP + L-Serine + tRNA(Sec) <=> AMP + Diphosphate + L-Seryl-tRNA(Sec) (R08218, EC 6.1.1.11). Catalysed by seryl-tRNA synthetase: PCC8801_3186.

Other genes on the map:
* PCC8801_R0002: tRNA-Ala [K14218]
* PCC8801_R0020: tRNA-Ala [K14218]
* PCC8801_R0047: tRNA-Ala [K14218]
* PCC8801_R0026: tRNA-Arg [K14219]
* PCC8801_R0039: tRNA-Arg [K14219]
* PCC8801_R0049: tRNA-Arg [K14219]
* PCC8801_R0015: tRNA-Asn [K14220]
* PCC8801_R0009: tRNA-Asp [K14221]
* PCC8801_R0037: tRNA-Cys [K14222]
* PCC8801_R0008: tRNA-Gln [K14223]
* PCC8801_R0031: tRNA-Glu [K14224]
* PCC8801_R0006: tRNA-Gly [K14225]
* PCC8801_R0013: tRNA-Gly [K14225]
* PCC8801_R0035: tRNA-Gly [K14225]
* PCC8801_R0027: tRNA-His [K14226]
* PCC8801_R0023: tRNA-Ile [K14227]
* PCC8801_R0042: tRNA-Ile [K14227]
* PCC8801_R0004: tRNA-Leu [K14228]
* PCC8801_R0030: tRNA-Leu [K14228]
* PCC8801_R0033: tRNA-Leu [K14228]
* PCC8801_R0040: tRNA-Leu [K14228]
* PCC8801_R0005: tRNA-Lys [K14229]
* PCC8801_R0046: tRNA-Lys [K14229]
* PCC8801_R0003: tRNA-Met [K14230]
* PCC8801_R0010: tRNA-Met [K14230]
* PCC8801_R0018: tRNA-Met [K14230]
* PCC8801_R0019: tRNA-Met [K14230]
* PCC8801_R0045: tRNA-Phe [K14231]
* PCC8801_R0016: tRNA-Pro [K14232]
* PCC8801_R0034: tRNA-Pro [K14232]
* PCC8801_R0036: tRNA-Pro [K14232]
* PCC8801_R0001: tRNA-Ser [K14233]
* PCC8801_R0007: tRNA-Ser [K14233]
* PCC8801_R0038: tRNA-Ser [K14233]
* PCC8801_R0050: tRNA-Ser [K14233]
* PCC8801_R0011: tRNA-Thr [K14234]
* PCC8801_R0028: tRNA-Thr [K14234]
* PCC8801_R0032: tRNA-Thr [K14234]
* PCC8801_R0012: tRNA-Trp [K14235]
* PCC8801_R0029: tRNA-Tyr [K14236]
* PCC8801_R0014: tRNA-Val [K14237]
* PCC8801_R0025: tRNA-Val [K14237]
* PCC8801_R0048: tRNA-Val [K14237]
